Organism: Homo sapiens
Evidence: text mining, prediction, high-throughput screens or automatic expansion of pathway diagrams; not curated as such by hand

Text-mined or predicted regulation:
1. POU2F2 (POU domain, class 2, transcription factor 2) induces transcription of [this gene product] [ExTRI; PMID 1534100, 7680653]
2. ARID1B (AT-rich interactive domain-containing protein 1B) induces transcription of [this gene product] [ExTRI; PMID 19487031]
3. FOS (Protein c-Fos) induces transcription of [this gene product] [ExTRI, PAZAR, DoRothEA confidence D; PMID 22293205]
4. Transcription factors without a cited paper, each regulates transcription of [this gene product]: CTCF, ETS1, RUNX1, STAT1, TAL1, TFAP2C, VDR [PAZAR, DoRothEA confidence D]
5. Transcription factors without a cited paper, each induces transcription of [this gene product]: JUN [TFactS, TRRD, DoRothEA confidence D]

Target: CR2
Identifier: P20023
Protein name: Complement receptor type 2